EMBL GEMs Cellvibrio japonicus Ueda107: Nucleotides
Organism: Cellvibrio japonicus Ueda107
3 reactions and 3 genes.
The model file names no subsystems; reactions are grouped by the subsystem or pathway that their identifiers have in BiGG, VMH, KEGG or MetaCyc, so a group may be only a fragment of its pathway.

- CMP + CTP ⇌ 2 CDP in the cytosol. Adenylate kinase, encoded by WP_012487691.1.
- CTP + DCMP ⇌ CDP + DCDP in the cytosol. Adenylate kinase, encoded by WP_012487691.1.
- ATP + H+ + Sulfate → Adenosine 5'-phosphosulfate + Diphosphate in the cytosol. Sulfate adenylyltransferase (EC 2.7.7.4), encoded by WP_012487723.1 and WP_012487724.1.

Genes: WP_012487691.1, WP_012487723.1, WP_012487724.1